Entner-Doudoroff pathway in Litorimonas taeanensis

Class: Carbohydrate metabolism. Proteins placed by automatic annotation (unreviewed entries).

Member: phosphogluconate dehydratase (EC 4.2.1.12). Genes: edd (DES40_1188, A0A420WLF9)
  6-phospho-D-gluconate = 2-dehydro-3-deoxy-6-phospho-D-gluconate + H2O [RHEA:17277]
